Tetrahydrofolate interconversion in Choanephora cucurbitarum

Class: One-carbon metabolism. Proteins placed by automatic annotation (unreviewed entries).

Member: glycine hydroxymethyltransferase (EC 2.1.2.1). Genes: shmt2 (A0J61_05435, A0A1C7NBM4), SHM1 (A0J61_04015, A0A1C7NFY4)
  (6R)-5,10-methylene-5,6,7,8-tetrahydrofolate + glycine + H2O = (6S)-5,6,7,8-tetrahydrofolate + L-serine [RHEA:15481]
Other members. Genes: MTHR1_0 (A0J61_05740, A0A1C7NCB8), Mthfd1 (A0J61_02989, A0A1C7NKE0), met9 (A0J61_00901, A0A1C7NPJ1), MTHR1_1 (A0J61_00040, A0A1C7NT58)
